Organism: Promicromonospora citrea. Proteins placed by automatic annotation (unreviewed entries).

Other members. Genes: GCM10010102_24570 (A0A8H9L4G1), GCM10010102_24580 (A0A8H9L4R6)

Pathway: mycobactin biosynthesis (siderophore biosynthesis) in Promicromonospora citrea.
